Organism: Brassica rapa
Source: MapMan bin assignment (PLAZA 5.0)

Genes assigned to this bin (2):
- BraA07t28063Z
- BraA06t27525Z

MapMan bin: RNA biosynthesis > RNA polymerase II-dependent transcription > transcription co-activation > TFIId complex > component TAF14
Identifier: 15.3.4.2.9
Parent bin: RNA biosynthesis > RNA polymerase II-dependent transcription > transcription co-activation > TFIId complex
